Organism: Indicator maculatus. Proteins placed by automatic annotation (unreviewed entries).

Sub-pathway: L-cysteine from L-homocysteine and L-serine
Step 2 of 2: cystathionine gamma-lyase (EC 4.4.1.1); homocysteine desulfhydrase (EC 4.4.1.2). Genes: Cth (INDMAC_R12840, A0A7L1H0B5)
  L,L-cystathionine + H2O = 2-oxobutanoate + L-cysteine + NH4(+) [RHEA:14005]
  L-homoserine = 2-oxobutanoate + NH4(+) [RHEA:24923]
  L-cysteine + H2O = hydrogen sulfide + pyruvate + NH4(+) + H(+) [RHEA:24931]
  L-homocysteine + H2O = 2-oxobutanoate + hydrogen sulfide + NH4(+) + H(+) [RHEA:14501]
  L-selenocystathionine + H2O = L-selenocysteine + 2-oxobutanoate + NH4(+) [RHEA:31151]

Pathway: L-cysteine biosynthesis (amino-acid biosynthesis) in Indicator maculatus.
